# Corynebacterium tuberculostearicum YSMAA1_2_H3

Carbohydrate-active enzymes of this genome, by CAZy family (locus or protein name [GenBank protein]).
Taxonomy ID: 38304
Lineage: cellular organisms; Bacteria; Bacillati; Actinomycetota; Actinomycetes; Mycobacteriales; Corynebacteriaceae; Corynebacterium
Glycoside Hydrolases (GH) in 15 proteins; GlycosylTransferases (GT) in 30 proteins; Carbohydrate Esterases (CE) in 5 proteins; Carbohydrate-Binding Modules (CBM) in 2 proteins

GH3 (1): ACKFR0_00460 [XLN86657.1]
GH13 (2): ACKFR0_09020 [XLN85965.1]; ACKFR0_06445 [XLN85498.1]
GH25 (1): ACKFR0_06405 [XLN85491.1]
GH32 (2): ACKFR0_06910 [XLN85582.1]; ACKFR0_09720 [XLN86099.1]
GH76 (1): ACKFR0_00750 [XLN86712.1]
GH77 (1): ACKFR0_02545 (MalQ) [XLN87039.1]
GHnc (5): ACKFR0_07915 [XLN85768.1]; ACKFR0_04200 (fragment) [XLN87345.1]; ACKFR0_07335 [XLN85660.1]; ACKFR0_07585 [XLN85708.1]; ACKFR0_07995 [XLN85784.1]
GT2 (4): ACKFR0_08695 [XLN85906.1]; ACKFR0_00310 [XLN86627.1]; ACKFR0_05450 [XLN87573.1]; ACKFR0_10980 [XLN86328.1]
GT2+GT2 (1): ACKFR0_02825 [XLN87092.1]
GT4 (8): ACKFR0_06905 (GlgA) [XLN85581.1]; ACKFR0_10065 [XLN86161.1]; ACKFR0_10310 (MshA) [XLN86209.1]; ACKFR0_02750 [XLN87077.1]; ACKFR0_03415 [XLN87194.1]; ACKFR0_02745 (fragment) [XLN87076.1]; ACKFR0_04730 [XLN87440.1]; ACKFR0_00425 [XLN86650.1]
GT4+GT4 (1): ACKFR0_02790 [XLN87085.1]
GT28 (1): ACKFR0_03535 (MurG) [XLN87215.1]
GT35 (1): ACKFR0_03840 [XLN87274.1]
GT39 (1): ACKFR0_07620 [XLN85715.1]
GT51 (2): ACKFR0_10640 [XLN86271.1]; ACKFR0_12245 [XLN86559.1]
GT53 (1): ACKFR0_11025 [XLN86337.1]
GT81 (1): ACKFR0_06930 [XLN85586.1]
GT85 (1): ACKFR0_11020 [XLN86336.1]
GT87 (4): ACKFR0_01035 (fragment) [XLN86767.1]; ACKFR0_01030 (fragment) [XLN86766.1]; ACKFR0_03440 (fragment) [XLN87198.1]; ACKFR0_06265 [XLN85464.1]
GT89 (1): ACKFR0_00325 [XLN86630.1]
GT119 (2): ACKFR0_03530 [XLN87214.1]; ACKFR0_11605 [XLN86442.1]
GTnc (1): ACKFR0_02775 [XLN87082.1]
CE1 (2): ACKFR0_00330 [XLN86631.1]; ACKFR0_00345 [XLN86634.1]
CE4 (1): ACKFR0_11700 [XLN86460.1]
CE14 (2): ACKFR0_07250 (McA) [XLN85644.1]; ACKFR0_07005 [XLN85598.1]
CBM48+GH13 (2): ACKFR0_03730 (GlgX) [XLN87253.1]; ACKFR0_06450 (GlgB) [XLN85499.1]